Organism: Lactuca sativa
Source: MapMan bin assignment (PLAZA 5.0)

ATPase component PIE1 (1):
Lsat_1_v5_gn_1_55460

Component SWC2 (1):
Lsat_1_v5_gn_2_107601

Component SWC6 (1):
Lsat_1_v5_gn_6_47101

Helicase component RVB (2):
Lsat_1_v5_gn_9_41920, Lsat_1_v5_gn_2_98340

Methylation reader component MBD9 (7):
Lsat_1_v5_gn_4_181201, Lsat_1_v5_gn_4_6960, Lsat_1_v5_gn_4_181301, Lsat_1_v5_gn_8_157680, Lsat_1_v5_gn_8_143300, Lsat_1_v5_gn_4_182141, Lsat_1_v5_gn_4_182161

Shared module (6):
Lsat_1_v5_gn_0_33621, Lsat_1_v5_gn_2_7680, Lsat_1_v5_gn_3_136441, Lsat_1_v5_gn_8_109740, Lsat_1_v5_gn_8_127401, Lsat_1_v5_gn_8_147141

MapMan bin: Chromatin organisation > nucleosome remodeling > SWR1 chromatin remodeling complex
Identifier: 12.4.4
Parent bin: Chromatin organisation > nucleosome remodeling
Child terms with annotated genes: Chromatin organisation > nucleosome remodeling > SWR1 chromatin remodeling complex > ATPase component PIE1 (1); Chromatin organisation > nucleosome remodeling > SWR1 chromatin remodeling complex > component SWC2 (1); Chromatin organisation > nucleosome remodeling > SWR1 chromatin remodeling complex > component SWC6 (1); Chromatin organisation > nucleosome remodeling > SWR1 chromatin remodeling complex > helicase component RVB (2); Chromatin organisation > nucleosome remodeling > SWR1 chromatin remodeling complex > methylation reader component MBD9 (7); Chromatin organisation > nucleosome remodeling > SWR1 chromatin remodeling complex > SWR1/NuA4-complexes shared module (6)
